Organism: Tursiops truncatus. Proteins placed by automatic annotation (unreviewed entries).

Sub-pathway: FAD from FMN
Step 1 of 1: FAD synthase (EC 2.7.7.2). Genes: FLAD1 (A0A6J3RGS3)
  FMN + ATP + H(+) = FAD + diphosphate [RHEA:17237]

Pathway: FAD biosynthesis (cofactor biosynthesis) in Tursiops truncatus.
